Organism: Upupa epops. Proteins placed by automatic annotation (unreviewed entries).

Other members. Genes: Cyp17a1 (UPUEPO_R03481, A0A7K6B3J7)

Pathway: steroid biosynthesis (lipid metabolism) in Upupa epops.
